EMBL GEMs Deinococcus murrayi DSM 11303: Glycine and Serine Metabolism
Organism: Deinococcus murrayi DSM 11303
8 reactions and 9 genes.
The model file names no subsystems; reactions are grouped by the subsystem or pathway that their identifiers have in BiGG, VMH, KEGG or MetaCyc, so a group may be only a fragment of its pathway.

reaction | equation | compartment | EC | gene rule | PMID
AGTi: Alanine glyoxylate aminotransferase  irreversible | L-Alanine + Glyoxylate <-> Glycine + Pyruvate | cytosol | 2.6.1.44 | WP_027459725.1 | -
GHMT2r: Glycine hydroxymethyltransferase, reversible | L-Serine + 5,6,7,8-Tetrahydrofolate <-> Glycine + H2O + 5,10-Methylenetetrahydrofolate | cytosol | 2.1.2.1 | WP_027460419.1 | -
GLYAT: Glycine C-acetyltransferase | Acetyl-CoA + Glycine <-> L-2-Amino-3-oxobutanoate + CoA | cytosol | 2.3.1.37 | WP_027460169.1 | -
GLYCK2: Glycerate kinase | ATP + (R)-Glycerate -> D-Glycerate 2-phosphate + ADP + H+ | cytosol | 2.7.1.31 | WP_027459599.1 | -
PGCD: Phosphoglycerate dehydrogenase | 3-Phospho-D-glycerate + NAD+ -> 3-Phosphohydroxypyruvate + H+ + NADH | cytosol | 1.1.1.95 | WP_027459727.1 | -
PSERT: Phosphoserine transaminase | 3-Phosphohydroxypyruvate + L-Glutamate -> 2-Oxoglutarate + O-Phospho-L-serine | cytosol | 2.6.1.52 | - | -
SERD_L: L-serine deaminase | L-Serine -> Ammonium + Pyruvate | cytosol | 4.3.1.19 | WP_027460100.1 or (WP_027460971.1 and WP_027460972.1) | -
THRD: L-threonine dehydrogenase | NAD+ + L-Threonine -> L-2-Amino-3-oxobutanoate + H+ + NADH | cytosol | 1.1.1.103 | WP_027459473.1 | -